# Terpenoid backbone biosynthesis - Microvirgula aerodenitrificans
KEGG pathway maer00900
Organism: Microvirgula aerodenitrificans (Prokaryotes > Bacteria > Betaproteobacteria > Microvirgula)
The steps and any description are KEGG's general ones. This genome's genes are matched to them by orthology.
Class: Metabolism > Metabolism of terpenoids and polyketides

Terpenoids, also known as isoprenoids, are a large class of natural products consisting of isoprene (C5) units. There are two biosynthetic pathways, the mevalonate pathway and the non-mevalonate pathway or the MEP/DOXP pathway, for the terpenoid building blocks: isopentenyl diphosphate (IPP) and dimethylallyl diphosphate (DMAPP). The action of prenyltransferases then generates higher-order building blocks: geranyl diphosphate (GPP), farsenyl diphosphate (FPP), and geranylgeranyl diphosphate (GGPP), which are the precursors of monoterpenoids (C10), sesquiterpenoids (C15), and diterpenoids (C20), respectively. Condensation of these building blocks gives rise to the precursors of sterols (C30) and carotenoids (C40). The MEP/DOXP pathway is absent in higher animals and fungi, but in green plants the MEP/DOXP and mevalonate pathways co-exist in separate cellular compartments. The MEP/DOXP pathway, operating in the plastids, is responsible for the formation of essential oil monoterpenes and linalyl acetate, some sesquiterpenes, diterpenes, and carotenoids and phytol. The mevalonate pathway, operating in the cytosol, gives rise to triterpenes, sterols, and most sesquiterpenes.

C5 isoprenoid biosynthesis, non-mevalonate pathway (module M00096, partly present)
1) D-Glyceraldehyde 3-phosphate + Pyruvate <=> 1-Deoxy-D-xylulose 5-phosphate. Pyruvate + D-Glyceraldehyde 3-phosphate <=> 1-Deoxy-D-xylulose 5-phosphate + CO2 (R05636, EC 2.2.1.7). Catalysed by 1-deoxy-D-xylulose-5-phosphate synthase: DAI18_17050.
2) 1-Deoxy-D-xylulose 5-phosphate => 2-C-Methyl-D-erythritol 4-phosphate. 2-C-Methyl-D-erythritol 4-phosphate + NADP+ <=> 1-Deoxy-D-xylulose 5-phosphate + NADPH + H+ (R05688, EC 1.1.1.267). Catalysed by 1-deoxy-D-xylulose-5-phosphate reductoisomerase: DAI18_14165.
3) 2-C-Methyl-D-erythritol 4-phosphate => 4-(Cytidine 5'-diphospho)-2-C-methyl-D-erythritol. 2-C-Methyl-D-erythritol 4-phosphate + CTP <=> 4-(Cytidine 5'-diphospho)-2-C-methyl-D-erythritol + Diphosphate (R05633, EC 2.7.7.60). Catalysed by 2-C-methyl-D-erythritol 4-phosphate cytidylyltransferase: DAI18_10670.
4) 4-(Cytidine 5'-diphospho)-2-C-methyl-D-erythritol => 2-Phospho-4-(cytidine 5'-diphospho)-2-C-methyl-D-erythritol. 4-(Cytidine 5'-diphospho)-2-C-methyl-D-erythritol + ATP <=> 2-Phospho-4-(cytidine 5'-diphospho)-2-C-methyl-D-erythritol + ADP (R05634, EC 2.7.1.148). Catalysed by 4-diphosphocytidyl-2-C-methyl-D-erythritol kinase: DAI18_09090.
5) 2-Phospho-4-(cytidine 5'-diphospho)-2-C-methyl-D-erythritol => 2-C-Methyl-D-erythritol 2,4-cyclodiphosphate. 2-Phospho-4-(cytidine 5'-diphospho)-2-C-methyl-D-erythritol <=> 2-C-Methyl-D-erythritol 2,4-cyclodiphosphate + CMP (R05637, EC 4.6.1.12). Catalysed by 2-C-methyl-D-erythritol 2,4-cyclodiphosphate synthase: DAI18_10675.
6) 2-C-Methyl-D-erythritol 2,4-cyclodiphosphate => 1-Hydroxy-2-methyl-2-butenyl 4-diphosphate. 2-C-Methyl-D-erythritol 2,4-cyclodiphosphate + 2 Reduced ferredoxin <=> 1-Hydroxy-2-methyl-2-butenyl 4-diphosphate + H2O + 2 Oxidized ferredoxin (R08689, EC 1.17.7.1). Catalysed by (E)-4-hydroxy-3-methylbut-2-enyl-diphosphate synthase: ispG (DAI18_02355). Alternatively: 1-Hydroxy-2-methyl-2-butenyl 4-diphosphate + H2O + Oxidized flavodoxin <=> 2-C-Methyl-D-erythritol 2,4-cyclodiphosphate + Reduced flavodoxin (R10859, EC 1.17.7.3). Catalysed by (E)-4-hydroxy-3-methylbut-2-enyl-diphosphate synthase: ispG.
7) 1-Hydroxy-2-methyl-2-butenyl 4-diphosphate => Isopentenyl diphosphate. 1-Hydroxy-2-methyl-2-butenyl 4-diphosphate + 2 Reduced ferredoxin + 2 H+ <=> Isopentenyl diphosphate + 2 Oxidized ferredoxin + H2O (R05884, EC 1.17.7.4). Catalysed by 4-hydroxy-3-methylbut-2-en-1-yl diphosphate reductase: DAI18_09940.
8) Isopentenyl diphosphate <=> Dimethylallyl diphosphate. Reaction R01123. No gene is listed for this step.

C10-C20 isoprenoid biosynthesis, bacteria (module M00364, partly present)
1) Dimethylallyl diphosphate + Isopentenyl diphosphate => Geranyl diphosphate. Dimethylallyl diphosphate + Isopentenyl diphosphate <=> Diphosphate + Geranyl diphosphate (R01658, EC 2.5.1.1). Catalysed by farnesyl diphosphate synthase: DAI18_17045.
2) Geranyl diphosphate + Isopentenyl diphosphate => trans,trans-Farnesyl diphosphate. Geranyl diphosphate + Isopentenyl diphosphate <=> Diphosphate + trans,trans-Farnesyl diphosphate (R02003, EC 2.5.1.10). Catalysed by farnesyl diphosphate synthase: DAI18_17045.
3) trans,trans-Farnesyl diphosphate + Isopentenyl diphosphate => Geranylgeranyl diphosphate. Reaction R02061. No gene is listed for this step.

Further reactions
Acetyl-CoA <=> Acetoacetyl-CoA. 2 Acetyl-CoA <=> CoA + Acetoacetyl-CoA (R00238, EC 2.3.1.9). Catalysed by acetyl-CoA C-acetyltransferase: DAI18_07960, DAI18_14265.
(R)-5-Phosphomevalonate => trans-Anhydromevalonate 5-phosphate. (R)-5-Phosphomevalonate <=> trans-Anhydromevalonate 5-phosphate + H2O (R12894, EC 4.2.1.182). Catalysed by phosphomecalonate degydratase small subunit: DAI18_17280.
trans-Anhydromevalonate 5-phosphate => Isopentenyl phosphate. trans-Anhydromevalonate 5-phosphate <=> Isopentenyl phosphate + CO2 (R12895, EC 4.1.1.126). Catalysed by flavin prenyltransferase: DAI18_12150, DAI18_16745.
1-Hydroxy-2-methyl-2-butenyl 4-diphosphate => Dimethylallyl diphosphate. Dimethylallyl diphosphate + 2 Oxidized ferredoxin + H2O <=> 1-Hydroxy-2-methyl-2-butenyl 4-diphosphate + 2 Reduced ferredoxin + 2 H+ (R08210, EC 1.17.7.4). Catalysed by 4-hydroxy-3-methylbut-2-en-1-yl diphosphate reductase: DAI18_09940.
trans,trans-Farnesyl diphosphate => all-trans-Octaprenyl diphosphate. trans,trans-Farnesyl diphosphate + 5 Isopentenyl diphosphate <=> all-trans-Octaprenyl diphosphate + 5 Diphosphate (R09248, EC 2.5.1.90). Catalysed by octaprenyl-diphosphate synthase: DAI18_08795.
S-Farnesyl protein => Protein C-terminal S-farnesyl-L-cysteine. S-Farnesyl protein + H2O <=> Protein C-terminal S-farnesyl-L-cysteine + Peptide (R09845, EC 3.4.24.84). Catalysed by STE24 endopeptidase: DAI18_13095.

Compounds on the reference map, across all species
Pyruvate; Acetyl-CoA; D-Glyceraldehyde 3-phosphate; Isopentenyl diphosphate; Dimethylallyl diphosphate; Acetoacetyl-CoA; Geranyl diphosphate; Geranylgeranyl diphosphate; (S)-3-Hydroxy-3-methylglutaryl-CoA; (R)-Mevalonate; trans,trans-Farnesyl diphosphate; (R)-5-Phosphomevalonate; (2E,6E)-Farnesol; (R)-5-Diphosphomevalonate; all-trans-Hexaprenyl diphosphate; cis-1,4-Polyisoprene; 2-trans,6-trans-Farnesal; all-trans-Nonaprenyl diphosphate; all-trans-Octaprenyl diphosphate; all-trans-Heptaprenyl diphosphate; Protein C-terminal S-farnesyl-L-cysteine; di-trans,poly-cis-Undecaprenyl diphosphate; Protein C-terminal S-farnesyl-L-cysteine methyl ester; Phytyl diphosphate; ditrans,polycis-Polyprenyl diphosphate; Polyprenol; 2-C-Methyl-D-erythritol 4-phosphate; 4-(Cytidine 5'-diphospho)-2-C-methyl-D-erythritol; 2-Phospho-4-(cytidine 5'-diphospho)-2-C-methyl-D-erythritol; 1-Deoxy-D-xylulose 5-phosphate; 2-C-Methyl-D-erythritol 2,4-cyclodiphosphate; 1-Hydroxy-2-methyl-2-butenyl 4-diphosphate; Isoprene; 2-cis,6-trans-Farnesyl diphosphate; all-trans-Decaprenyl diphosphate; trans,octacis-Decaprenyl diphosphate; Farnesylcysteine; 2-cis,6-cis-Farnesyl diphosphate; tritrans,heptacis-Undecaprenyl diphosphate; trans,polycis-Polyprenyl diphosphate; S-Farnesyl protein; trans,trans-Farnesyl phosphate; Isopentenyl phosphate; (R)-Mevalonate 3-phosphate; (R)-Mevalonate 3,5-bisphosphate; trans-Anhydromevalonate 5-phosphate

Related pathways
Glycolysis / Gluconeogenesis; Ubiquinone and other terpenoid-quinone biosynthesis; Cysteine and methionine metabolism; Carotenoid biosynthesis
